L-phenylalanine degradation in Erythrobacter litoralis

Class: Amino-acid degradation. Proteins placed by automatic annotation (unreviewed entries).

Sub-pathway: acetoacetate and fumarate from L-phenylalanine
Step 1 of 6: phenylalanine 4-monooxygenase (EC 1.14.16.1). Genes: EH32_09320 (A0A074MUC7)
  (6R)-L-erythro-5,6,7,8-tetrahydrobiopterin + L-phenylalanine + O2 = (4aS,6R)-4a-hydroxy-L-erythro-5,6,7,8-tetrahydrobiopterin + L-tyrosine [RHEA:20273]
